A KEGG organism pathway
Organism: Natronorubrum daqingense (Prokaryotes > Archaea > Methanobacteriota > Natronorubrum)
Derived from the reference map by orthology, which does not show that the pathway is active here.

[Reactions]
  4-Aminobutanoate <=> Succinate semialdehyde. 4-Aminobutanoate + 2-Oxoglutarate <=> Succinate semialdehyde + L-Glutamate (R01648, EC 2.6.1.19). Catalysed by 4-aminobutyrate aminotransferase: BB347_08945; 4-aminobutyrate aminotransferase / (S)-3-amino-2-methylpropionate transaminase / 5-aminovalerate transaminase: BB347_07365.
  L-Glutamate <=> Ammonia + 2-Oxoglutarate. L-Glutamate + NAD+ + H2O <=> 2-Oxoglutarate + Ammonia + NADH + H+ (R00243, EC 1.4.1.3). Catalysed by glutamate dehydrogenase (NAD(P)+): BB347_02660, BB347_08895, BB347_09665.
  L-Glutamate <=> Ammonia + 2-Oxoglutarate. L-Glutamate + NADP+ + H2O <=> 2-Oxoglutarate + Ammonia + NADPH + H+ (R00248, EC 1.4.1.3). Catalysed by glutamate dehydrogenase (NAD(P)+): BB347_02660, BB347_08895, BB347_09665.
  L-Glutamate => L-Glutamine. ATP + L-Glutamate + Ammonia <=> ADP + Orthophosphate + L-Glutamine (R00253, EC 6.3.1.2). Catalysed by glutamine synthetase: BB347_10035, BB347_16575.
  L-Glutamine => Ammonia + L-Glutamate. L-Glutamine + H2O <=> L-Glutamate + Ammonia (R00256, EC 3.5.1.2, 6.3.5.5). Catalysed by carbamoyl-phosphate synthase large subunit: BB347_00190; carbamoyl-phosphate synthase small subunit: BB347_00920; phosphoribosylformylglycinamidine synthase subunit PurQ / glutaminase: BB347_00485.
  L-Glutamine => Carbamoyl phosphate. 2 ATP + L-Glutamine + HCO3- + H2O <=> 2 ADP + Orthophosphate + L-Glutamate + Carbamoyl phosphate (R00575, EC 6.3.5.5). Catalysed by carbamoyl-phosphate synthase large subunit: BB347_00190; carbamoyl-phosphate synthase small subunit: BB347_00920.
  L-Glutamine => D-Glucosamine 6-phosphate. L-Glutamine + D-Fructose 6-phosphate <=> L-Glutamate + D-Glucosamine 6-phosphate (R00768, EC 2.6.1.16). Catalysed by glutamine---fructose-6-phosphate transaminase (isomerizing): BB347_02940, BB347_08085, BB347_17115.
  L-Glutamine => 5-Phosphoribosylamine. 5-Phosphoribosylamine + Diphosphate + L-Glutamate <=> L-Glutamine + 5-Phospho-alpha-D-ribose 1-diphosphate + H2O (R01072, EC 2.4.2.14). Catalysed by amidophosphoribosyltransferase: BB347_08645.
  Pyruvate => L-Alanine. L-Alanine + NAD+ + H2O <=> Pyruvate + Ammonia + NADH + H+ (R00396, EC 1.4.1.1). Catalysed by alanine dehydrogenase: BB347_03865, BB347_13450.
  L-Alanine => Pyruvate. L-Alanine + Glyoxylate <=> Pyruvate + Glycine (R00369, EC 2.6.1.44). Catalysed by alanine-glyoxylate transaminase / serine-glyoxylate transaminase / serine-pyruvate transaminase: BB347_05115.
  L-Aspartate <=> Oxaloacetate. L-Aspartate + 2-Oxoglutarate <=> Oxaloacetate + L-Glutamate (R00355, EC 2.6.1.1). Catalysed by aspartate aminotransferase: BB347_02980, BB347_05985.
  L-Aspartate => Oxaloacetate. L-Aspartate + H2O + Oxygen <=> Oxaloacetate + Ammonia + Hydrogen peroxide (R00357, EC 1.4.3.16). Catalysed by L-aspartate oxidase: BB347_11285.
  L-Asparagine => L-Aspartate. L-Asparagine + H2O <=> L-Aspartate + Ammonia (R00485, EC 3.5.1.1). Catalysed by L-asparaginase: BB347_06060; L-asparaginase / beta-aspartyl-peptidase: BB347_11200.
  L-Aspartate <=> L-Asparagine. ATP + L-Aspartate + L-Glutamine + H2O <=> AMP + Diphosphate + L-Asparagine + L-Glutamate (R00578, EC 6.3.5.4). Catalysed by asparagine synthase (glutamine-hydrolysing): BB347_04650, BB347_09040, BB347_09205, BB347_16830.
  L-Aspartate => N6-(1,2-Dicarboxyethyl)-AMP. GTP + IMP + L-Aspartate <=> GDP + Orthophosphate + N6-(1,2-Dicarboxyethyl)-AMP (R01135, EC 6.3.4.4). Catalysed by adenylosuccinate synthase: BB347_03125.
  N6-(1,2-Dicarboxyethyl)-AMP => Fumarate. N6-(1,2-Dicarboxyethyl)-AMP <=> Fumarate + AMP (R01083, EC 4.3.2.2). Catalysed by adenylosuccinate lyase: BB347_00940.
  L-Aspartate => N-Carbamoyl-L-aspartate. Carbamoyl phosphate + L-Aspartate <=> Orthophosphate + N-Carbamoyl-L-aspartate (R01397, EC 2.1.3.2). Catalysed by aspartate carbamoyltransferase catalytic subunit: BB347_04310; aspartate carbamoyltransferase regulatory subunit: BB347_04305.
  L-Aspartate => N-(L-Arginino)succinate. ATP + L-Citrulline + L-Aspartate <=> AMP + Diphosphate + N-(L-Arginino)succinate (R01954, EC 6.3.4.5). Catalysed by argininosuccinate synthase: BB347_12565.
  N-(L-Arginino)succinate => Fumarate. N-(L-Arginino)succinate <=> Fumarate + L-Arginine (R01086, EC 4.3.2.1). Catalysed by argininosuccinate lyase: BB347_12560.

Name of this pathway: Alanine, aspartate and glutamate metabolism - Natronorubrum daqingense
KEGG pathway hda00250
Class: Metabolism > Amino acid metabolism
